Glycolysis in Polaribacter vadi

Class: Carbohydrate degradation. Proteins placed by automatic annotation (unreviewed entries).

Sub-pathway: D-glyceraldehyde 3-phosphate and glycerone phosphate from D-glucose
Step 2 of 4: glucose-6-phosphate isomerase (EC 5.3.1.9). Genes: pgi (LPB3_12340, A0A1B8TTD0)
  alpha-D-glucose 6-phosphate = beta-D-fructose 6-phosphate [RHEA:11816]
Step 3 of 4: 6-phosphofructokinase (EC 2.7.1.11). Genes: pfkA (LPB3_08870, A0A1B8TY16)
  beta-D-fructose 6-phosphate + ATP = beta-D-fructose 1,6-bisphosphate + ADP + H(+) [RHEA:16109]
Step 4 of 4: fructose-bisphosphate aldolase (EC 4.1.2.13). Genes: LPB3_15690 (A0A1B8TPD6)
  beta-D-fructose 1,6-bisphosphate = D-glyceraldehyde 3-phosphate + dihydroxyacetone phosphate [RHEA:14729]

Sub-pathway: D-glyceraldehyde 3-phosphate from glycerone phosphate
Step 1 of 1: triose-phosphate isomerase (EC 5.3.1.1). Genes: tpiA (LPB3_06230, A0A1B8TZJ1)
  D-glyceraldehyde 3-phosphate = dihydroxyacetone phosphate [RHEA:18585]

Sub-pathway: pyruvate from D-glyceraldehyde 3-phosphate
Step 2 of 5: phosphoglycerate kinase (EC 2.7.2.3). Genes: pgk (LPB3_11720, A0A1B8TTE8)
  (2R)-3-phosphoglycerate + ATP = (2R)-3-phospho-glyceroyl phosphate + ADP [RHEA:14801]
Step 3 of 5: phosphoglycerate mutase (2,3-diphosphoglycerate-dependent) (EC 5.4.2.11); phosphoglycerate mutase (2,3-diphosphoglycerate-independent) (EC 5.4.2.12). Genes: gpmI (LPB3_00610, A0A1B8U3T8)
  (2R)-2-phosphoglycerate = (2R)-3-phosphoglycerate [RHEA:15901]
Step 4 of 5: phosphopyruvate hydratase (EC 4.2.1.11). Genes: eno (LPB3_13745, A0A1B8TQE6)
  (2R)-2-phosphoglycerate = phosphoenolpyruvate + H2O [RHEA:10164]
Step 5 of 5: pyruvate kinase (EC 2.7.1.40). Genes: LPB3_11445 (A0A1B8TTG7)
  pyruvate + ATP = phosphoenolpyruvate + ADP + H(+) [RHEA:18157]
